Organism: Carnobacterium maltaromaticum LMA28, genome GCF_000317975.2 (Bacilli); 33 of 33 orthologous groups of one pathway present.

- RplA, Ribosomal protein L1 (COG0081): BN424_RS16330 (WP_010052018.1, 229 aa)
- RplB, Ribosomal protein L2 (COG0090): BN424_RS16185 (WP_010052050.1, 277 aa)
- RplC, Ribosomal protein L3 (COG0087): BN424_RS16200 (WP_010052047.1, 211 aa)
- RplD, Ribosomal protein L4 (COG0088): BN424_RS16195 (WP_010052048.1, 207 aa)
- RplE, Ribosomal protein L5 (COG0094): BN424_RS16140 (WP_010052070.1, 179 aa)
- RplF, Ribosomal protein L6P/L9E (COG0097): BN424_RS16125 (WP_010052076.1, 178 aa)
- RplI, Ribosomal protein L9 (COG0359): BN424_RS00055 (WP_010052338.1, 151 aa)
- RplJ, Ribosomal protein L10 (COG0244): BN424_RS16325 (WP_041555063.1, 156 aa)
- RplK, Ribosomal protein L11 (COG0080): BN424_RS16335 (WP_015077792.1, 141 aa)
- RplL, Ribosomal protein L7/L12 (COG0222): BN424_RS16320 (WP_010052021.1, 121 aa)
- RplM, Ribosomal protein L13 (COG0102): BN424_RS16025 (WP_010052105.1, 147 aa)
- RplN, Ribosomal protein L14 (COG0093): BN424_RS16150 (WP_010052067.1, 122 aa)
- RplO, Ribosomal protein L15 (COG0200): BN424_RS16105 (WP_010052083.1, 146 aa)
- RplP, Ribosomal protein L16/L10AE (COG0197): BN424_RS16165 (WP_010052060.1, 144 aa)
- RplQ, Ribosomal protein L17 (COG0203): BN424_RS16065 (WP_010052093.1, 126 aa)
- RplR, Ribosomal protein L18 (COG0256): BN424_RS16120 (WP_029451410.1, 121 aa)
- RplS, Ribosomal protein L19 (COG0335): BN424_RS06900 (WP_010049632.1, 115 aa)
- RplT, Ribosomal protein L20 (COG0292): BN424_RS05340 (WP_015075957.1, 119 aa)
- RplU, Ribosomal protein L21 (COG0261): BN424_RS06030 (WP_010050453.1, 102 aa)
- RplV, Ribosomal protein L22 (COG0091): BN424_RS16175 (WP_010052058.1, 118 aa)
- RplW, Ribosomal protein L23 (COG0089): BN424_RS16190 (WP_010052049.1, 94 aa)
- RplX, Ribosomal protein L24 (COG0198): BN424_RS16145 (WP_010052069.1, 103 aa)
- RplY, Ribosomal protein L25 (general stress protein Ctc) (COG1825): BN424_RS06290 (WP_015076127.1, 196 aa)
- RpmA, Ribosomal protein L27 (COG0211): BN424_RS06040 (WP_015076086.1, 95 aa)
- RpmB, Ribosomal protein L28 (COG0227): BN424_RS06810 (WP_010049592.1, 62 aa)
- RpmC, Ribosomal protein L29 (COG0255): BN424_RS16160 (WP_010052061.1, 64 aa)
- RpmD, Ribosomal protein L30/L7E (COG1841): BN424_RS16110 (WP_010052081.1, 59 aa)
- RpmE, Ribosomal protein L31 (COG0254): BN424_RS13395 (WP_010051403.1, 87 aa)
- RpmF, Ribosomal protein L32 (COG0333): BN424_RS05495 (WP_010053406.1, 59 aa)
- RpmG, Ribosomal protein L33 (COG0267): BN424_RS02620 (WP_010054493.1, 49 aa), BN424_RS09645 (WP_010053313.1, 49 aa), BN424_RS17860 (WP_010052011.1, 50 aa)
- RpmH, Ribosomal protein L34 (COG0230): BN424_RS17260 (WP_010052317.1, 44 aa)
- RpmI, Ribosomal protein L35 (COG0291): BN424_RS05335 (WP_010051858.1, 66 aa)
- RpmJ, Ribosomal protein L36 (COG0257): BN424_RS16085 (WP_010052089.1, 37 aa)

Pathway or system: Ribosome 50S subunit.
